Organism: Nocardia aurantia. Proteins placed by automatic annotation (unreviewed entries).

Sub-pathway: 5-phospho-alpha-D-ribose 1-diphosphate from D-ribose 5-phosphate (route I)
Step 1 of 1: ribose-phosphate diphosphokinase (EC 2.7.6.1). Genes: prs (NRB56_06460, A0A7K0DIK1)
  D-ribose 5-phosphate + ATP = 5-phospho-alpha-D-ribose 1-diphosphate + AMP + H(+) [RHEA:15609]

Pathway: 5-phospho-alpha-D-ribose 1-diphosphate biosynthesis (metabolic intermediate biosynthesis) in Nocardia aurantia.
